# Sulfur relay system - Sulfonitrofixus jiaomeiensis
KEGG pathway sji04122
Organism: Sulfonitrofixus jiaomeiensis (Prokaryotes > Bacteria > Campylobacterota > Sulfonitrofixus)
Derived from the reference map by orthology, which does not show that the pathway is active here.
Only part of this genome's gene assignments is listed here.
Class: Genetic Information Processing > Folding, sorting and degradation

[Interactions and regulation (reference wiring, genes placed by orthology)]
- WCY20_01155 [moaD] binds WCY20_09250 [moeB].
- WCY20_13465 [iscS] activates WCY20_09250 [moeB].

[Genes]
- thiS (WCY20_05150): sulfur carrier protein [K03154]
- WCY20_01155: MoaD/ThiS family protein [K03636]
- moaC (WCY20_13805): cyclic pyranopterin monophosphate synthase [K03637; EC 4.6.1.17]
- moaA (WCY20_01745): GTP 3',8-cyclase [K03639; EC 4.1.99.22]
- mog (WCY20_06785): molybdopterin adenylyltransferase [K03831; EC 2.7.7.75]
- WCY20_13465: NifS family cysteine desulfurase [K04487; EC 2.8.1.7]
- WCY20_09250: ThiF family adenylyltransferase [K21029; EC 2.7.7.80]
